MapMan bin: RNA processing > pre-mRNA splicing > U1/U2/U4/U5-associated Sm accessory ribonucleoprotein complex
Species: Anthoceros agrestis
Database: MapMan bin assignment (PLAZA 5.0)
Identifier: 16.2.2
Parent bin: RNA processing > pre-mRNA splicing
Child terms with annotated genes: RNA processing > pre-mRNA splicing > U1/U2/U4/U5-associated Sm accessory ribonucleoprotein complex > component Sm-D1 (1); RNA processing > pre-mRNA splicing > U1/U2/U4/U5-associated Sm accessory ribonucleoprotein complex > component Sm-D2 (3); RNA processing > pre-mRNA splicing > U1/U2/U4/U5-associated Sm accessory ribonucleoprotein complex > component Sm-D3 (2); RNA processing > pre-mRNA splicing > U1/U2/U4/U5-associated Sm accessory ribonucleoprotein complex > component Sm-E (1); RNA processing > pre-mRNA splicing > U1/U2/U4/U5-associated Sm accessory ribonucleoprotein complex > component Sm-G (1)

RNA processing > pre-mRNA splicing > U1/U2/U4/U5-associated Sm accessory ribonucleoprotein complex > component Sm-D1 (1):
AagrBONN_evm.TU.Sc2ySwM_228.3099

RNA processing > pre-mRNA splicing > U1/U2/U4/U5-associated Sm accessory ribonucleoprotein complex > component Sm-D2 (3):
- AagrBONN_evm.TU.Sc2ySwM_228.5320
- AagrBONN_evm.TU.Sc2ySwM_117.2696
- AagrBONN_evm.TU.Sc2ySwM_117.1376

RNA processing > pre-mRNA splicing > U1/U2/U4/U5-associated Sm accessory ribonucleoprotein complex > component Sm-D3 (2):
AagrBONN_evm.TU.Sc2ySwM_369.266, AagrBONN_evm.TU.Sc2ySwM_228.896

RNA processing > pre-mRNA splicing > U1/U2/U4/U5-associated Sm accessory ribonucleoprotein complex > component Sm-E (1):
- AagrBONN_evm.TU.Sc2ySwM_228.3104

RNA processing > pre-mRNA splicing > U1/U2/U4/U5-associated Sm accessory ribonucleoprotein complex > component Sm-G (1):
AagrBONN_evm.TU.Sc2ySwM_117.411
